Pathway: Bacterial secretion system - Eubacterium limosum
KEGG pathway elim03070
Organism: Eubacterium limosum (Prokaryotes > Bacteria > Clostridia > Eubacterium)
Derived from the reference map by orthology, which does not show that the pathway is active here.
Class: Environmental Information Processing > Membrane transport

[Genes]
B2M23_08800: protein translocase subunit SecD [K03072]
B2M23_08805: protein translocase subunit SecF [K03074]
B2M23_08475: preprotein translocase subunit SecE [K03073]
B2M23_00525: preprotein translocase subunit SecG [K03075]
B2M23_06450: preprotein translocase subunit SecY [K03076]
B2M23_08190: preprotein translocase subunit YajC [K03210]
B2M23_03165: hypothetical protein [K03217]
B2M23_07115: preprotein translocase subunit SecA [K03070; EC 7.4.2.8]
B2M23_08215: preprotein translocase subunit SecA [K03070; EC 7.4.2.8]
B2M23_14460: signal recognition particle-docking protein FtsY [K03110]
B2M23_14470: signal recognition particle protein [K03106; EC 3.6.5.4]
